# Nitrotoluene degradation - Streptomonospora nanhaiensis
KEGG pathway snah00633
Organism: Streptomonospora nanhaiensis (Prokaryotes > Bacteria > Actinomycetota > Streptomonospora)
Derived from the reference map by orthology, which does not show that the pathway is active here.
Class: Metabolism > Xenobiotics biodegradation and metabolism

Reactions
Trinitrotoluene => 4-Hydroxylamino-2,6-dinitrotoluene. Trinitrotoluene + 2 NADPH + 2 H+ <=> 4-Hydroxylamino-2,6-dinitrotoluene + 2 NADP+ + H2O (R08014, EC 1.-.-.-). Catalysed by N-ethylmaleimide reductase: OUQ99_12725, OUQ99_13500, OUQ99_14755, OUQ99_16955, OUQ99_17715.
Trinitrotoluene => 4-Hydroxylamino-2,6-dinitrotoluene. Trinitrotoluene + 2 NADH + 2 H+ <=> 4-Hydroxylamino-2,6-dinitrotoluene + 2 NAD+ + H2O (R08017, EC 1.-.-.-). Catalysed by N-ethylmaleimide reductase: OUQ99_12725, OUQ99_13500, OUQ99_14755, OUQ99_16955, OUQ99_17715.
Trinitrotoluene => 2-Hydroxylamino-4,6-dinitrotoluene. Trinitrotoluene + 2 NADH + 2 H+ <=> 2-Hydroxylamino-4,6-dinitrotoluene + 2 NAD+ + H2O (R08042, EC 1.-.-.-). Catalysed by N-ethylmaleimide reductase: OUQ99_12725, OUQ99_13500, OUQ99_14755, OUQ99_16955, OUQ99_17715.
